Organism: Marinomonas communis. Proteins placed by automatic annotation (unreviewed entries).

Sub-pathway: 1-deoxy-D-xylulose 5-phosphate from D-glyceraldehyde 3-phosphate and pyruvate
Step 1 of 1: 1-deoxy-D-xylulose-5-phosphate synthase (EC 2.2.1.7). Genes: dxs (C8D85_2424, A0A4V3DFY8)
  D-glyceraldehyde 3-phosphate + pyruvate + H(+) = 1-deoxy-D-xylulose 5-phosphate + CO2 [RHEA:12605]

Pathway: 1-deoxy-D-xylulose 5-phosphate biosynthesis (metabolic intermediate biosynthesis) in Marinomonas communis.
